Urate degradation in Leptocoma aspasia

Class: Purine metabolism. Proteins placed by automatic annotation (unreviewed entries).

Sub-pathway: (S)-allantoin from urate
Step 1 of 3: factor independent urate hydroxylase (EC 1.7.3.3). Genes: Uox (LEPASP_R05752, A0A7L0UVZ2)
  urate + O2 + H2O = 5-hydroxyisourate + H2O2 [RHEA:21368]
